Sulfur metabolism - Pandoraea sputorum
KEGG pathway pspu00920
Organism: Pandoraea sputorum (Prokaryotes > Bacteria > Betaproteobacteria > Pandoraea)
Projected from a reference pathway through KEGG orthologs, so not all of it need apply to this organism.
Only part of this genome's gene assignments is listed here.
Class: Metabolism > Energy metabolism

Sulfur is an essential element for life and the metabolism of organic sulfur compounds plays an important role in the global sulfur cycle. Sulfur occurs in various oxidation states ranging from +6 in sulfate to -2 in sulfide (H2S). Sulfate reduction can occur in both an energy consuming assimilatory pathway and an energy producing dissimilatory pathway. The assimilatory pathway, which is found in a wide range of organisms, produces reduced sulfur compounds for the biosynthesis of S-containing amino acids and does not lead to direct excretion of sulfide. In the dissimilatory pathway, which is restricted to obligatory anaerobic bacterial and archaeal lineages, sulfate (or sulfur) is the terminal electron acceptor of the respiratory chain producing large quantities of inorganic sulfide. Both pathways start from the activation of sulfate by reaction with ATP to form adenylyl sulfate (APS). In the assimilatory pathway APS is converted to 3'-phosphoadenylyl sulfate (PAPS) and then reduced to sulfite, and sulfite is further reduced to sulfide by the assimilatory sulfite reductase. In the dissimilatory pathway APS is directly reduced to sulfite, and sulfite is further reduced to sulfide by the dissimilatory sulfite reductase. The capacity for oxidation of sulfur is quite widespread among bacteria and archaea, comprising phototrophs and chemolithoautotrophs. The SOX (sulfur-oxidation) system is a well-known sulfur oxidation pathway and is found in both photosynthetic and non-photosynthetic sulfur-oxidizing bacteria. Green sulfur bacteria and purple sulfur bacteria carry out anoxygenic photosynthesis with reduced sulfur compounds such as sulfide and elemental sulfur, as well as thiosulfate (in some species with the SOX system), as the electron donor for photoautotrophic growth. In some chemolithoautotrophic sulfur oxidizers (such as Thiobacillus denitrificans), it has been suggested that dissimilatory sulfur reduction enzymes operate in the reverse direction, forming a sulfur oxidation pathway from sulfite to APS and then to sulfate.

Dimethylsulfoniopropionate (DMSP) degradation, demethylation pathway, DMSP => methanethiol (module M00990, partly present)
1) S,S-Dimethyl-beta-propiothetin => 3-(Methylthio)propanoate. Reaction R10333.
2) 3-(Methylthio)propanoate => 3-(Methylthio)propanoyl-CoA. ATP + 3-(Methylthio)propanoate + CoA <=> AMP + Diphosphate + 3-(Methylthio)propanoyl-CoA (R10820, EC 6.2.1.44). Catalysed by 3-(methylthio)propionyl---CoA ligase: NA29_14630.
3) 3-(Methylthio)propanoyl-CoA => 3-(Methylthio)acryloyl-CoA. 3-(Methylthio)propanoyl-CoA + Acceptor <=> 3-(Methylthio)acryloyl-CoA + Reduced acceptor (R11130, EC 1.3.99.41). Catalysed by 3-(methylsulfanyl)propanoyl-CoA dehydrogenase: NA29_21850.
4) 3-(Methylthio)acryloyl-CoA => Methanethiol + Acetaldehyde. 3-(Methylthio)acryloyl-CoA + 2 H2O <=> Acetaldehyde + Methanethiol + CoA + CO2 (R10936, EC 4.2.1.155). Catalysed by (methylthio)acryloyl-CoA hydratase: NA29_15325.

Further reactions
* Sulfate <=> Adenylyl sulfate. ATP + Sulfate <=> Diphosphate + Adenylyl sulfate (R00529, EC 2.7.7.4). Catalysed by sulfate adenylyltransferase subunit 1: NA29_22110; sulfate adenylyltransferase subunit 2: NA29_22115.
* 3'-Phosphoadenylyl sulfate => Sulfite. Thioredoxin + 3'-Phosphoadenylyl sulfate <=> Thioredoxin disulfide + Sulfite + Adenosine 3',5'-bisphosphate (R02021, EC 1.8.4.8). Catalysed by phosphoadenosine phosphosulfate reductase: NA29_22120.
* L-Serine => O-Acetyl-L-serine. L-Serine + Acetyl-CoA <=> O-Acetyl-L-serine + CoA (R00586, EC 2.3.1.30). Catalysed by serine O-acetyltransferase: NA29_15855.
* Thiosulfate => Sulfate. Thiosulfate + 5 H2O + 8 Ferricytochrome c <=> 2 Sulfate + 8 Ferrocytochrome c + 10 H+ (R10151). Catalysed by L-cysteine S-thiosulfotransferase: NA29_03365; L-cysteine S-thiosulfotransferase: NA29_03360; S-sulfosulfanyl-L-cysteine sulfohydrolase: NA29_03350; sulfane dehydrogenase subunit SoxC: NA29_03390; sulfur-oxidizing protein SoxY: NA29_03375; sulfur-oxidizing protein SoxZ: NA29_03370; S-disulfanyl-L-cysteine oxidoreductase SoxD: NA29_03385.
* Hydrogen sulfide => Sulfur. Hydrogen sulfide + 2 Ferricytochrome c <=> Sulfur + 2 Ferrocytochrome c + 2 H+ (R09499, EC 1.8.2.3). Catalysed by sulfide dehydrogenase [flavocytochrome c] flavoprotein chain: NA29_03405; cytochrome subunit of sulfide dehydrogenase: NA29_03410.
* Sulfite => Sulfate. Sulfite + H2O + 2 Ferricytochrome c <=> Sulfate + 2 Ferrocytochrome c + 2 H+ (R00528, EC 1.8.2.1). Catalysed by sulfite dehydrogenase (cytochrome) subunit A: NA29_03510.
* O-Succinyl-L-homoserine + Hydrogen sulfide => Succinate + L-Homocysteine. O-Succinyl-L-homoserine + Hydrogen sulfide <=> L-Homocysteine + Succinate (R01288, EC 2.5.1.-). Catalysed by O-succinylhomoserine sulfhydrylase: NA29_18890.
* Hydrogen sulfide => Polysulfide. n Hydrogen sulfide + n Quinone <=> Polysulfide + n Hydroquinone (R10152, EC 1.8.5.4). Catalysed by sulfide:quinone oxidoreductase: NA29_17015.
* Thiosulfate => Sulfite. Thiosulfate + Cyanide ion <=> Sulfite + Thiocyanate (R01931, EC 2.8.1.1). Catalysed by thiosulfate/3-mercaptopyruvate sulfurtransferase: NA29_12145.
* L-Homoserine => O-Succinyl-L-homoserine. Succinyl-CoA + L-Homoserine <=> CoA + O-Succinyl-L-homoserine (R01777, EC 2.3.1.46). Catalysed by homoserine O-acetyltransferase/O-succinyltransferase: NA29_05585.
* Alkanesulfonate => Sulfite. Alkanesulfonate + Reduced FMN + Oxygen <=> Aldehyde + FMN + Sulfite + H2O (R07210, EC 1.14.14.5). Catalysed by FMN reductase: NA29_18860.
* Methanesulfonic acid => Sulfite. Methanesulfonic acid + Reduced FMN + Oxygen <=> FMN + Sulfite + H2O + Formaldehyde (R10206, EC 1.14.14.34, 1.14.14.5). Catalysed by FMN reductase: NA29_18860.

Other genes on the map
* NA29_17765: sulfate/thiosulfate transport system ATP-binding protein [K02045; EC 7.3.2.3]
* NA29_17775: sulfate/thiosulfate transport system permease protein [K02046]
* NA29_17770: sulfate/thiosulfate transport system permease protein [K02047]
* NA29_08235: taurine ABC transporter substrate-binding protein [K15551]
* NA29_21405: taurine ABC transporter substrate-binding protein [K15551]
* NA29_15605: ABC transporter permease [K15552]
* NA29_03635: nitrate ABC transporter substrate-binding protein [K15553]
* NA29_10235: sulfonate ABC transporter substrate-binding protein [K15553]
* NA29_17780: sulfate/thiosulfate transport system substrate-binding protein [K23163]

Modules complete in this genome
* Sulfur oxidation, SOX system, thiosulfate => sulfate (M00595)
* Sulfide oxidation, sulfide => sulfur (M00985)
